16bestgem Fragilariopsis cylindrus: (4Z,7Z,10Z,13Z,16Z)-docosapentaenoate biosynthesis (6-desaturase)
Organism: Fragilariopsis cylindrus
7 reactions and 16 genes.

reaction | equation | compartment | EC | gene rule | PMID
RXN-16112 | (7Z,10Z,13Z,16Z)-3-oxodocosatetraenoyl-CoA + NADPH + H+ -> (3R,7Z,10Z,13Z,16Z)-3-hydroxydocosatetraenoyl-CoA + NADP+ | cytosol | - | (FRACYDRAFT_262975) or (FRACYDRAFT_143485 and FRACYDRAFT_197157) or (FRACYDRAFT_208887) | -
RXN-16114 | (2E,7Z,10Z,13Z,16Z)-docosapentaenoyl-CoA + NADPH + H+ -> adrenoyl-CoA + NADP+ | cytosol | - | (FRACYDRAFT_186602) or (FRACYDRAFT_184626) | -
RXN-17109 | (9Z,12Z,15Z,18Z)-3-oxotetracosatetraenoyl-CoA + NADPH + H+ -> (3R,9Z,12Z,15Z,18Z)-3-hydroxytetracosatetraenoyl-CoA + NADP+ | cytosol | - | (FRACYDRAFT_262975) or (FRACYDRAFT_143485 and FRACYDRAFT_197157) or (FRACYDRAFT_208887) | -
RXN-17111 | (2E,9Z,12Z,15Z,18Z)-tetracosapentaenoyl-CoA + NADPH + H+ -> (9Z,12Z,15Z,18Z)-tetracosatetraenoyl-CoA + NADP+ | cytosol | - | (FRACYDRAFT_186602) or (FRACYDRAFT_184626) | -
RXN-17113 | (6Z,9Z,12Z,15Z,18Z)-tetracosapentaenoyl-CoA + dioxygen -> (2E,6Z,9Z,12Z,15Z,18Z)-tetracosahexaenoyl-CoA + hydrogen peroxide | cytosol | - | (FRACYDRAFT_210789) or (FRACYDRAFT_207546) | -
RXN-17114 | (2E,6Z,9Z,12Z,15Z,18Z)-tetracosahexaenoyl-CoA + H2O -> (3S,6Z,9Z,12Z,15Z,18Z)-3-hydroxytetracosapentaenoyl-CoA | cytosol | - | (FRACYDRAFT_202663) or (FRACYDRAFT_183437) or (FRACYDRAFT_207731) or (FRACYDRAFT_223467) or (FRACYDRAFT_193150) or (FRACYDRAFT_159942) or (FRACYDRAFT_207194) | -
RXN-17116: rxn07743 | CoA + (6Z,9Z,12Z,15Z,18Z)-3-oxotetracosapentaenoyl-CoA -> (4Z,7Z,10Z,13Z,16Z)-docosapentaenoyl-CoA + acetyl-CoA | cytosol | - | (FRACYDRAFT_207546) or (FRACYDRAFT_207731) or (FRACYDRAFT_268162) or (FRACYDRAFT_183437) | -

Genes: FRACYDRAFT_262975, FRACYDRAFT_143485, FRACYDRAFT_197157, FRACYDRAFT_208887, FRACYDRAFT_186602, FRACYDRAFT_184626, FRACYDRAFT_210789, FRACYDRAFT_207546, FRACYDRAFT_202663, FRACYDRAFT_183437, FRACYDRAFT_207731, FRACYDRAFT_223467, FRACYDRAFT_193150, FRACYDRAFT_159942, FRACYDRAFT_207194, FRACYDRAFT_268162